# Cell wall organisation > pectin > modification and degradation > polygalacturonase activities

Organism: Eragrostis curvula
Source: MapMan bin assignment (PLAZA 5.0)

Cell wall organisation > pectin > modification and degradation > polygalacturonase activities > polygalacturonase (QRT3) (1):
EJB05_39323

Cell wall organisation > pectin > modification and degradation > polygalacturonase activities > polygalacturonase (PGX1) (3):
EJB05_51948, EJB05_51964, EJB05_36382

Cell wall organisation > pectin > modification and degradation > polygalacturonase activities > non-catalytic polygalacturonase regulator (1):
EJB05_53695

Identifier: 21.3.5.1
Parent bin: Cell wall organisation > pectin > modification and degradation
Child terms with annotated genes: Cell wall organisation > pectin > modification and degradation > polygalacturonase activities > polygalacturonase (QRT3) (1); Cell wall organisation > pectin > modification and degradation > polygalacturonase activities > polygalacturonase (PGX1) (3); Cell wall organisation > pectin > modification and degradation > polygalacturonase activities > non-catalytic polygalacturonase regulator (1)
